Organism: Fonsecaea monophora. Proteins placed by automatic annotation (unreviewed entries).

Sub-pathway: nicotinate D-ribonucleotide from nicotinate
Step 1 of 1: nicotinate phosphoribosyltransferase (EC 6.3.4.21). Genes: AYO21_08617 (A0A177F1W5)
  5-phospho-alpha-D-ribose 1-diphosphate + nicotinate + ATP + H2O = nicotinate beta-D-ribonucleotide + ADP + phosphate + diphosphate [RHEA:36163]

Sub-pathway: quinolinate from L-kynurenine
Step 2 of 3: kynureninase (EC 3.7.1.3). Genes: BNA5 (AYO21_01837, A0A177FI69)
  L-kynurenine + H2O = anthranilate + L-alanine + H(+) [RHEA:16813]
  3-hydroxy-L-kynurenine + H2O = 3-hydroxyanthranilate + L-alanine + H(+) [RHEA:25143]
Step 3 of 3: 3-hydroxyanthranilate 3,4-dioxygenase (EC 1.13.11.6). Genes: BNA1 (AYO21_06299, A0A177F716)
  3-hydroxyanthranilate + O2 = (2Z,4Z)-2-amino-3-carboxymuconate 6-semialdehyde [RHEA:17953]

Sub-pathway: nicotinate D-ribonucleotide from quinolinate
Step 1 of 1: nicotinate-nucleotide diphosphorylase (carboxylating) (EC 2.4.2.19). Genes: AYO21_11259 (A0A177ERC7), AYO21_00531 (A0A177FLI2)
  nicotinate beta-D-ribonucleotide + CO2 + diphosphate = quinolinate + 5-phospho-alpha-D-ribose 1-diphosphate + 2 H(+) [RHEA:12733]

Sub-pathway: deamido-NAD(+) from nicotinate D-ribonucleotide
Step 1 of 1: nicotinate-nucleotide adenylyltransferase (EC 2.7.7.18); nicotinamide-nucleotide adenylyltransferase (EC 2.7.7.1). Genes: AYO21_07632 (A0A177F4B2)
  nicotinate beta-D-ribonucleotide + ATP + H(+) = deamido-NAD(+) + diphosphate [RHEA:22860]
  beta-nicotinamide D-ribonucleotide + ATP + H(+) = diphosphate + NAD(+) [RHEA:21360]

Not placed at a step:
Other members. Genes: AYO21_03205 (A0A177FG74)

Pathway: NAD(+) biosynthesis (cofactor biosynthesis) in Fonsecaea monophora.
